Organism: Zea mays
Source: MapMan bin assignment (MapMan store resource 537)

Ketopantoate hydroxymethyltransferase (3):
- Zm00001d034408
- Zm00001d044910
- LOC100283732 (3-methyl-2-oxobutanoate hydroxymethyltransferase)

Pantoate:beta-alanine ligase (1):
LOC100191171

MapMan bin: Coenzyme metabolism > coenzyme A biosynthesis > pantothenate biosynthesis
Identifier: 7.4.1
Parent bin: Coenzyme metabolism > coenzyme A biosynthesis
Child terms with annotated genes: Coenzyme metabolism > coenzyme A biosynthesis > pantothenate biosynthesis > ketopantoate hydroxymethyltransferase (PanB) (3); Coenzyme metabolism > coenzyme A biosynthesis > pantothenate biosynthesis > pantoate:beta-alanine ligase (PanC) (1)
